Teichoic acid biosynthesis - Blastomonas fulva
KEGG pathway bfw00552
Organism: Blastomonas fulva (Prokaryotes > Bacteria > Alphaproteobacteria > Blastomonas)
Projected from a reference pathway through KEGG orthologs, so not all of it need apply to this organism.
Class: Metabolism > Glycan biosynthesis and metabolism

Reactions
- di-trans,poly-cis-Undecaprenyl diphosphate => di-trans,poly-cis-Undecaprenyl phosphate. di-trans,poly-cis-Undecaprenyl diphosphate + H2O <=> di-trans,poly-cis-Undecaprenyl phosphate + Orthophosphate (R05627, EC 3.6.1.27). Catalysed by undecaprenyl-diphosphatase: B5J99_04810.
- UDP-N-acetyl-alpha-D-glucosamine => UDP-2-acetamido-4-dehydro-2,6-dideoxyglucose. UDP-N-acetyl-alpha-D-glucosamine <=> UDP-2-acetamido-4-dehydro-2,6-dideoxyglucose + H2O (R10266, EC 4.2.1.135). Catalysed by UDP-N-acetylglucosamine 4,6-dehydratase: B5J99_05830.
